Pathway: Biosynthesis of unsaturated fatty acids - Photobacterium atrarenae
KEGG pathway pate01040
Organism: Photobacterium atrarenae (Prokaryotes > Bacteria > other Gammaproteobacteria > Photobacterium)
Derived from the reference map by orthology, which does not show that the pathway is active here.
Only part of this genome's gene assignments is listed here.
Class: Metabolism > Lipid metabolism

## Reactions
Palmitoyl-CoA => Hexadecanoic acid. Palmitoyl-CoA + H2O <=> CoA + Hexadecanoic acid (R01274, EC 3.1.2.2, 3.1.2.20, 3.1.2.-). Catalysed by acyl-CoA thioesterase I: tesA (NNL38_03740); acyl-CoA thioesterase II: tesB (NNL38_04095); acyl-CoA thioesterase: yciA (NNL38_05165).
